Peroxisome - Virgibacillus salidurans
KEGG pathway vik04146
Organism: Virgibacillus salidurans (Prokaryotes > Bacteria > Bacilli > Virgibacillus)
The steps and any description are KEGG's general ones. This genome's genes are matched to them by orthology.
Class: Cellular Processes > Transport and catabolism

## Genes
  KFZ58_11295: long-chain-fatty-acid--CoA ligase [K01897; EC 6.2.1.3]
  KFZ58_14045: long-chain fatty acid--CoA ligase [K01897; EC 6.2.1.3]
  KFZ58_14130: AMP-binding protein [K01897; EC 6.2.1.3]
  KFZ58_14180: long-chain fatty acid--CoA ligase [K01897; EC 6.2.1.3]
  mvk (KFZ58_01195): mevalonate kinase [K00869; EC 2.7.1.36]
  icd (KFZ58_11485): NADP-dependent isocitrate dehydrogenase [K00031; EC 1.1.1.42]
  KFZ58_07460: hydroxymethylglutaryl-CoA lyase [K01640; EC 4.1.3.4]
  KFZ58_15130: hydroxymethylglutaryl-CoA lyase [K01640; EC 4.1.3.4]
  KFZ58_02030: catalase [K03781; EC 1.11.1.6]
  KFZ58_03755: catalase [K03781; EC 1.11.1.6]
  KFZ58_04400: catalase [K03781; EC 1.11.1.6]
  KFZ58_07515: catalase [K03781; EC 1.11.1.6]
  KFZ58_07695: catalase [K03781; EC 1.11.1.6]
  KFZ58_18000: catalase [K03781; EC 1.11.1.6]
  KFZ58_17545: superoxide dismutase family protein [K04565; EC 1.15.1.1]
  KFZ58_09880: superoxide dismutase [K04564; EC 1.15.1.1]
  KFZ58_10440: superoxide dismutase [K04564; EC 1.15.1.1]
